A KEGG organism pathway
Organism: Phaethon lepturus (White-tailed tropicbird) (Eukaryotes > Animals > Birds > other Neoaves)
The steps and any description are KEGG's general ones. This genome's genes are matched to them by orthology.

Interactions and regulation (reference wiring, genes placed by orthology):
- 104627351 [SORBS1] binds FLOT2.
- RAPGEF1 binds CBL/104623234 [CBLB].
- RAPGEF1 activates RHOQ.
- CRKL activates RHOQ.
- EXOC7 binds RHOQ.
- SOCS1/SOCS2/SOCS4 inhibits 104617295 [INSR] by dephosphorylation.
- 104617295 [INSR] activates 104627223 [SH2B], CBL/104623234 [CBLB], SHC1/SHC3/SHC4 and IRS1/104628182 [IRS2] by phosphorylation.
- 104627223 [SH2B] activates and inhibits CBL/104623234 [CBLB].
- IRS1/104628182 [IRS2] activates GRB2 and PIK3CB group (PIK3CB, PIK3CA, PIK3CD, PIK3R2, PIK3R3).
- PIK3CB group activates PRKCZ/PRKCI, PDPK1 and the complex of RPTOR + MTOR via Phosphatidylinositol-3,4,5-trisphosphate.
- PDPK1 activates AKT2/AKT1/AKT3 and RPS6KB1 by phosphorylation.
- PDPK1 activates PRKCZ/PRKCI by phosphorylation.
- AKT2/AKT1/AKT3 activates PDE3B and the complex of RPTOR + MTOR by phosphorylation.
- AKT2/AKT1/AKT3 inhibits FOXO1, GSK3B and TSC2 by phosphorylation.
- AKT2/AKT1/AKT3 acts indirectly on PPP1CB group (PPP1CB, PPP1R3B, PPP1R3A, 104627645 [PPP1C], 104615600 [PPP1C], 104615802 [PPP1R3], 104626769 [PPP1R3], 104628794 [PPP1R3]).
- GSK3B inhibits GYS2 by phosphorylation.
- GYS2 activates Starch.
- FOXO1 dissociates from PPARGC1A.
- FOXO1 induces expression of G6PC3/G6PC2/G6PC1, 104628175 [FBP]/104622679 [FBP] and PCK1.
- PPP1CB group inhibits PHKG1 group (PHKG1, CALML4, CALM2, PHKA2, PHKA1, PHKB, 104615665 [CALM], 104622393 [CALM]) by dephosphorylation.
- PPP1CB group activates GYS2 by dephosphorylation.
- PHKG1 group activates PYGB/104617987 [PYG] by phosphorylation.
- PYGB/104617987 [PYG] inhibits Starch.
- PDE3B inhibits 3',5'-Cyclic AMP.
- 3',5'-Cyclic AMP activates PRKAR2A group (PRKAR2A, PRKAR2B, PRKAR1A, PRKAR1B, 104618045 [PKA]).
- The complex of RPTOR + MTOR activates RPS6KB1 by phosphorylation.
- The complex of RPTOR + MTOR inhibits EIF4EBP1 by phosphorylation.
- EIF4EBP1 inhibits EIF4E2/EIF4E/104618255 [EIF4E].
- RPS6KB1 activates RPS6.
- GRB2 activates SOS2/SOS1.
- SOS2/SOS1 activates HRAS/NRAS/104615251 [KRAS].
- HRAS/NRAS/104615251 [KRAS] activates BRAF/RAF1.
- BRAF/RAF1 activates MAP2K2/104615077 [MAP2K1] by phosphorylation.
- MAP2K2/104615077 [MAP2K1] activates MAPK1 by phosphorylation.
- MAPK1 activates MKNK1 by phosphorylation.
- MKNK1 activates EIF4E2/EIF4E/104618255 [EIF4E] by phosphorylation.
- SHC1/SHC3/SHC4 activates GRB2.
- PTPN1 inhibits 104617295 [INSR] and IRS1/104628182 [IRS2] by dephosphorylation.
- PRKAA2 group (PRKAA2, PRKAA1, PRKAB1, PRKAB2, PRKAG2, 104625982 [PRKAG]) inhibits ACACB/104620299 [ACACA] by phosphorylation.
- INS activates 104617295 [INSR].
- MAPK8/MAPK10/MAPK9 inhibits IRS1/104628182 [IRS2] by phosphorylation.
- IKBKB inhibits IRS1/104628182 [IRS2] by phosphorylation.
- 104617156 [PTPRF] inhibits 104617295 [INSR] and IRS1/104628182 [IRS2] by dephosphorylation.
- 104617156 [PTPRF] acts indirectly on SHC1/SHC3/SHC4.
- The complex of TSC2 + TSC1 inhibits RHEB.
- RHEB activates the complex of RPTOR + MTOR.

Genes:
- INS (104617306): insulin [K04526]
- 104617295: LOW QUALITY PROTEIN: insulin receptor-like [K04527; EC 2.7.10.1]
- IRS1 (104614146): insulin receptor substrate 1 [K16172]
- 104628182: insulin receptor substrate 2-B-like [K07187]
- PIK3R2 (104621033): phosphatidylinositol 3-kinase regulatory subunit beta [K02649]
- PIK3R3 (104623180): phosphatidylinositol 3-kinase regulatory subunit gamma [K02649]
- PIK3CB (104624332): phosphatidylinositol 4,5-bisphosphate 3-kinase catalytic subunit beta isoform [K00922; EC 2.7.1.153]
- PIK3CA (104620606): LOW QUALITY PROTEIN: phosphatidylinositol 4,5-bisphosphate 3-kinase catalytic subunit alpha isoform [K00922; EC 2.7.1.153]
- PIK3CD (104617346): phosphatidylinositol 4,5-bisphosphate 3-kinase catalytic subunit delta isoform [K00922; EC 2.7.1.153]
- PDPK1 (104628859): 3-phosphoinositide-dependent protein kinase 1 [K06276; EC 2.7.11.1]
- AKT2 (104624254): RAC-beta serine/threonine-protein kinase [K04456; EC 2.7.11.1]
- AKT1 (104622496): RAC-alpha serine/threonine-protein kinase [K04456; EC 2.7.11.1]
- AKT3 (104622682): RAC-gamma serine/threonine-protein kinase [K04456; EC 2.7.11.1]
- GSK3B (104624869): glycogen synthase kinase-3 beta [K03083; EC 2.7.11.26]
- GYS2 (104618074): glycogen [starch] synthase, liver isoform X1 [K00693; EC 2.4.1.11]
- 104627645: serine/threonine-protein phosphatase PP1-alpha catalytic subunit [K06269; EC 3.1.3.16]
- PPP1CB (104628260): serine/threonine-protein phosphatase PP1-beta catalytic subunit isoform X1 [K06269; EC 3.1.3.16]
- 104615600: LOW QUALITY PROTEIN: serine/threonine-protein phosphatase PP1-gamma catalytic subunit-like [K06269; EC 3.1.3.16]
- 104615802: protein phosphatase 1 regulatory subunit 3D-like [K07189]
- 104626769: LOW QUALITY PROTEIN: protein phosphatase 1 regulatory subunit 3C-like [K07189]
- PPP1R3B (104626932): protein phosphatase 1 regulatory subunit 3B [K07189]
- PPP1R3A (104617868): protein phosphatase 1 regulatory subunit 3A [K07189]
- 104628794: protein phosphatase 1 regulatory subunit 3C-B-like [K07189]
- PHKG1 (104614147): phosphorylase b kinase gamma catalytic chain, skeletal muscle/heart isoform isoform X1 [K00871; EC 2.7.11.19]
- PHKA2 (104626351): phosphorylase b kinase regulatory subunit alpha, liver isoform [K07190]
- PHKA1 (104627303): phosphorylase b kinase regulatory subunit alpha, skeletal muscle isoform [K07190]
- PHKB (104622350): phosphorylase b kinase regulatory subunit beta [K07190]
- CALML4 (104613993): calmodulin-like protein 4 [K02183]
- CALM2 (104626389): calmodulin [K02183]
- 104615665: LOW QUALITY PROTEIN: calmodulin-A-like [K02183]
- 104622393: LOW QUALITY PROTEIN: calmodulin, striated muscle-like [K02183]
- 104617987: glycogen phosphorylase, liver form [K00688; EC 2.4.1.1]
- PYGB (104622971): glycogen phosphorylase, brain form [K00688; EC 2.4.1.1]
- PDE3B (104620108): LOW QUALITY PROTEIN: cGMP-inhibited 3',5'-cyclic phosphodiesterase B [K13296; EC 3.1.4.17]
- 104618045: cAMP-dependent protein kinase catalytic subunit beta [K04345; EC 2.7.11.11]
- PRKAR2A (104620170): cAMP-dependent protein kinase type II-alpha regulatory subunit [K04739]
- PRKAR2B (104620517): cAMP-dependent protein kinase type II-beta regulatory subunit [K04739]
- PRKAR1A (104617644): cAMP-dependent protein kinase type I-alpha regulatory subunit [K04739]
- PRKAR1B (104614567): cAMP-dependent protein kinase type I-beta regulatory subunit [K04739]
- PRKCZ (104627615): protein kinase C zeta type [K18952; EC 2.7.11.13]
- PRKCI (104614210): protein kinase C iota type [K06069; EC 2.7.11.13]
- FLOT2 (104628252): flotillin-2 isoform X1 [K07192]
- 104627223: SH2B adapter protein 2-like [K07193]
- 104627351: sorbin and SH3 domain-containing protein 1-like [K06086]
- CBL (104620198): E3 ubiquitin-protein ligase CBL [K04707; EC 2.3.2.27]
- 104623234: E3 ubiquitin-protein ligase CBL-B-like [K22517; EC 2.3.2.27]
- CRKL (104623778): crk-like protein [K04438]
- RAPGEF1 (104621415): rap guanine nucleotide exchange factor 1 [K06277]
- RHOQ (104615848): rho-related GTP-binding protein RhoQ [K07194]
- EXOC7 (104620456): exocyst complex component 7 [K07195]
- 104620299: LOW QUALITY PROTEIN: acetyl-CoA carboxylase-like [K11262; EC 6.4.1.2, 6.3.4.14, 2.1.3.15]
- ACACB (104628539): acetyl-CoA carboxylase 2 [K01946; EC 6.4.1.2, 6.3.4.14, 2.1.3.15]
- FASN (104616609): fatty acid synthase [K00665; EC 2.3.1.85]
- 104620301: hexokinase-2-like [K00844; EC 2.7.1.1]
- HKDC1 (104621577): putative hexokinase HKDC1 [K00844; EC 2.7.1.1]
- HK1 (104628395): hexokinase-1 [K00844; EC 2.7.1.1]
- GCK (104626588): glucokinase [K12407; EC 2.7.1.2]
- PRKAA2 (104621367): LOW QUALITY PROTEIN: 5'-AMP-activated protein kinase catalytic subunit alpha-2 [K07198; EC 2.7.11.31]
- PRKAA1 (104621717): 5'-AMP-activated protein kinase catalytic subunit alpha-1 [K07198; EC 2.7.11.31]
- PRKAB1 (104620563): 5'-AMP-activated protein kinase subunit beta-1 isoform X1 [K07199]
- PRKAB2 (104622424): 5'-AMP-activated protein kinase subunit beta-2 isoform X1 [K07199]
- 104625982: 5'-AMP-activated protein kinase subunit gamma-3-like [K07200]
- PRKAG2 (104626689): 5'-AMP-activated protein kinase subunit gamma-2 [K07200]
- FOXO1 (104618789): forkhead box protein O1 [K07201]
- PPARGC1A (104614521): peroxisome proliferator-activated receptor gamma coactivator 1-alpha [K07202]
- G6PC3 (104624105): glucose-6-phosphatase 3 [K01084; EC 3.1.3.9]
- G6PC2 (104615499): glucose-6-phosphatase 2 isoform X1 [K01084; EC 3.1.3.9]
- G6PC1 (104628715): glucose-6-phosphatase [K01084; EC 3.1.3.9]
- 104628175: fructose-1,6-bisphosphatase isozyme 2 [K03841; EC 3.1.3.11]
- 104622679: fructose-1,6-bisphosphatase 1 [K03841; EC 3.1.3.11]
- PCK1 (104622425): phosphoenolpyruvate carboxykinase, cytosolic [GTP] [K01596; EC 4.1.1.32]
- MTOR (104621133): LOW QUALITY PROTEIN: serine/threonine-protein kinase mTOR [K07203; EC 2.7.11.1]
- RPTOR (104626515): regulatory-associated protein of mTOR [K07204]
- RPS6KB1 (104614429): ribosomal protein S6 kinase beta-1 isoform X1 [K04688; EC 2.7.11.1]
- RPS6 (104620256): 40S ribosomal protein S6 [K02991]
- EIF4EBP1 (104616995): eukaryotic translation initiation factor 4E-binding protein 1 [K07205]
- EIF4E2 (104624047): eukaryotic translation initiation factor 4E type 2 [K03259]
- 104618255: eukaryotic translation initiation factor 4E-like [K03259]
- EIF4E (104615268): eukaryotic translation initiation factor 4E [K03259]
- TSC1 (104617340): hamartin isoform X1 [K07206]
- TSC2 (104624805): LOW QUALITY PROTEIN: tuberin [K07207]
- RHEB (104620867): GTP-binding protein Rheb [K07208]
- SHC1 (104618885): SHC-transforming protein 1 [K06279]
- SHC3 (104619623): SHC-transforming protein 3 [K17448]
- SHC4 (104614810): SHC-transforming protein 4 [K17449]
- GRB2 (104615527): growth factor receptor-bound protein 2 isoform X1 [K04364]
- SOS2 (104621852): son of sevenless homolog 2 [K03099]
- SOS1 (104619209): son of sevenless homolog 1 [K03099]
- HRAS (104623545): GTPase HRas [K02833]
- 104615251: GTPase KRas [K07827]
- NRAS (104617220): GTPase NRas [K07828]
- BRAF (104625045): serine/threonine-protein kinase B-raf [K04365; EC 2.7.11.1]
- RAF1 (104627321): RAF proto-oncogene serine/threonine-protein kinase isoform X1 [K04366; EC 2.7.11.1]
- 104615077: dual specificity mitogen-activated protein kinase kinase 1 [K04368; EC 2.7.12.2]
- MAP2K2 (104625875): dual specificity mitogen-activated protein kinase kinase 2 [K04369; EC 2.7.12.2]
- MAPK1 (104626425): mitogen-activated protein kinase 1 [K04371; EC 2.7.11.24]
- MKNK1 (104620593): MAP kinase-interacting serine/threonine-protein kinase 1 [K04372; EC 2.7.11.1]
- SOCS1 (104626811): suppressor of cytokine signaling 1 [K04694]
- SOCS2 (104616054): suppressor of cytokine signaling 2 [K04695]
- SOCS4 (104621798): suppressor of cytokine signaling 4 [K04697]
- PTPN1 (104624989): tyrosine-protein phosphatase non-receptor type 1 [K05696; EC 3.1.3.48]
- 104617156: receptor-type tyrosine-protein phosphatase F-like [K05695; EC 3.1.3.48]
- MAPK8 (104620209): mitogen-activated protein kinase 8 isoform X1 [K04440; EC 2.7.11.24]
- MAPK10 (104624070): mitogen-activated protein kinase 10 isoform X1 [K04440; EC 2.7.11.24]
- MAPK9 (104622174): mitogen-activated protein kinase 9 isoform X1 [K04440; EC 2.7.11.24]
- IKBKB (104614493): inhibitor of nuclear factor kappa-B kinase subunit beta [K07209; EC 2.7.11.10]

Compounds on the reference map, across all species:
D-Glucose; Starch; 3',5'-Cyclic AMP; Phosphatidylinositol-3,4,5-trisphosphate

The pathway described above: Insulin signaling pathway - Phaethon lepturus (White-tailed tropicbird)
KEGG pathway plet04910
Class: Organismal Systems > Endocrine system

Insulin binding to its receptor results in the tyrosine phosphorylation of insulin receptor substrates (IRS) by the insulin receptor tyrosine kinase (INSR). This allows association of IRSs with the regulatory subunit of phosphoinositide 3-kinase (PI3K). PI3K activates 3-phosphoinositide-dependent protein kinase 1 (PDK1), which activates Akt, a serine kinase. Akt in turn deactivates glycogen synthase kinase 3 (GSK-3), leading to activation of glycogen synthase (GYS) and thus glycogen synthesis. Activation of Akt also results in the translocation of GLUT4 vesicles from their intracellular pool to the plasma membrane, where they allow uptake of glucose into the cell. Akt also leads to mTOR-mediated activation of protein synthesis by eIF4 and p70S6K. The translocation of GLUT4 protein is also elicited through the CAP/Cbl/TC10 pathway, once Cbl is phosphorylated by INSR. Other signal transduction proteins interact with IRS including GRB2. GRB2 is part of the cascade including SOS, RAS, RAF and MEK that leads to activation of mitogen-activated protein kinase (MAPK) and mitogenic responses in the form of gene transcription. SHC is another substrate of INSR. When tyrosine phosphorylated, SHC associates with GRB2 and can thus activate the RAS/MAPK pathway independently of IRS-1.

Related pathways:
- Glycolysis / Gluconeogenesis; Fatty acid biosynthesis; Starch and sucrose metabolism; MAPK signaling pathway; Phosphatidylinositol signaling system; Apoptosis
